Organism: Ananas comosus

Inferred computationally, by protein orthology, from the curated rice pathway; names of forms and residue numbers follow that pathway's proteins.

Steps, following the curated links (steps without a link are placed after those that make their inputs):

Step 1. L-Glu converts to NAcGlu
Inputs: L-Glu + Ac-CoA
Outputs: NAcGlu + CoA-SH
Takes place in: plastid stroma
Enzyme or catalyst: LOC109716655, L-glutamate N-acetyltransferase activity, acting on acetyl-CoA as donor (EC 2.3.1.1)
Where:
  L-Glu = L-glutamate(1-)
  Ac-CoA = acetyl-CoA(4-)
  NAcGlu = N-acetyl-L-glutamic acid
  CoA-SH = coenzyme A(4-)
Followed by: step 2

Step 2. Conversion of NAcGlu to N-acetylglutamyl phosphate
Inputs: NAcGlu + ATP
Outputs: N-acetylglutamyl-phosphate + ADP
Takes place in: plastid stroma
Enzyme or catalyst: Aco012831.1.path1, acetylglutamate kinase activity (EC 2.7.2.8)
Where:
  N-acetylglutamyl-phosphate = N-acetyl-L-gamma-glutamyl phosphate
Followed by: step 3

Step 3. Conversion of N-acetylglutamyl phosphate to N-acetyl-L-glutamate-5-semialdehyde
Inputs: N-acetylglutamyl-phosphate + NADPH
Outputs: N-acetyl-L-glutamate 5-semialdehyde + NADP+ + Pi
Takes place in: plastid stroma
Enzyme or catalyst: Homologues of N-acetyl-gamma-glutamyl-phosphate reductase, N-acetyl-gamma-glutamyl-phosphate reductase (NADP+) activity (EC 1.2.1.38)
Where:
  N-acetyl-L-glutamate 5-semialdehyde = 2-acetamido-5-oxopentanoic acid
  Homologues of N-acetyl-gamma-glutamyl-phosphate reductase = any of LOC109712280, LOC109722501
Followed by: step 4

Step 4. Conversion of L-Glu to N-acetyl-L-ornithine
Inputs: L-Glu + N-acetyl-L-glutamate 5-semialdehyde
Outputs: N-acetyl-L-ornithine + 2OG
Takes place in: plastid stroma
Enzyme or catalyst: acetylornithine transaminase, aspartate-semialdehyde dehydrogenase (NADP+) activity (EC 1.2.1.11)
Where:
  N-acetyl-L-ornithine = N(2)-acetyl-L-ornithine
  2OG = 2-oxoglutarate(2-)
  acetylornithine transaminase = any of Homologues of acetylornithine transaminase, LOC109724377
  Homologues of acetylornithine transaminase = any of LOC109724377, Aco001529.1.path1
Followed by: step 5
Leads on, in another pathway, to: Synthesis of L-Ornithine catalyzed by deacetylase

Step 5. Synthesis of L-Ornithine catalyzed by acetyltransferase
Inputs: N-acetyl-L-ornithine + L-Glu
Outputs: L-Orn + NAcGlu
Takes place in: plastid stroma
Enzyme or catalyst: Aco001478.1.path1, L-glutamate N-acetyltransferase activity, acting on acetyl-L-ornithine as donor (EC 2.3.1.35)
Where:
  L-Orn = L-ornithinium(1+)
Followed by: step 6
Leads on, in another pathway, to: ornithine carbamoyltransferase; Conversion of L-Ornithine to L-citrulline; ornithine carbamoyltransferase (L-ornithine to L-citrulline)

Step 6. Ornithine carbamoyltransferase
Inputs: L-Orn + CAP
Outputs: L-Cit + Pi
Takes place in: plastid stroma
Where:
  CAP = carbamoyl phosphate
  L-Cit = L-citrulline zwitterion

Step 7. Conversion of L-citrulline to L-argininosuccinate
Inputs: L-Asp + L-Cit + ATP
Outputs: N-(L-Arginino)succinate + PPi + adenosine 5'-monophosphate
Takes place in: plastid stroma
Enzyme or catalyst: LOC109723268, argininosuccinate synthase activity (EC 6.3.4.5)
Where:
  L-Asp = L-aspartate(1-)
  N-(L-Arginino)succinate = (N(omega)-L-arginino)succinate(1-)
Follows, from another pathway: Conversion of L-Ornithine to L-citrulline

Genes (8): Aco001478.1.path1, Aco001529.1.path1, Aco012831.1.path1, LOC109712280, LOC109716655, LOC109722501, LOC109723268, LOC109724377

These steps make up the pathway: Arginine biosynthesis II (acetyl cycle)
Plant Reactome R-ACO-1119622; GO: obsolete L-arginine biosynthetic process via ornithine (GO:0042450)

Parent pathway: Amino acid biosynthesis